# Nucleotide metabolism > pyrimidines > catabolism > alanine aminotransferase (PYD4)

Organism: Brassica rapa
Source: MapMan bin assignment (PLAZA 5.0)

Genes assigned to this bin (6):
- BraA08t34303Z
- BraA03t12803Z
- BraA05t19734Z
- BraA04t18407Z
- BraA03t11363Z
- BraA01t00062Z

Identifier: 6.2.4.6
Parent bin: Nucleotide metabolism > pyrimidines > catabolism
